Organism: Pontibacter korlensis X14-1T, genome GCF_000973725.1 (Bacteroidota); 6 of 7 orthologous groups of one pathway present.

- SsuD, Pyrimidine monooxygenase RutA (COG2141; EC 1.14.99.46): PKOR_RS05200 (WP_046309525.1, 321 aa), PKOR_RS14025 (WP_046311537.1, 339 aa), PKOR_RS14535 (WP_046311666.1, 337 aa), PKOR_RS14620 (WP_046311687.1, 451 aa), PKOR_RS14640 (WP_046311692.1, 97 aa), PKOR_RS14645 (WP_046311694.1, 338 aa), PKOR_RS19990 (WP_046313028.1, 379 aa), PKOR_RS20725 (WP_046313213.1, 341 aa)
  (1) uracil + FMNH2 + NADH + O2 = (Z)-3-ureidoacrylate + FMN + NAD(+) + H2O + H(+). (2) thymine + FMNH2 + NADH + O2 = (Z)-2-methylureidoacrylate + FMN + NAD(+) + H2O + H(+)
- PncA, Ureidoacrylate amidohydrolase (COG1335; EC 3.5.1.110): PKOR_RS11360 (WP_046310848.1, 202 aa)
  (1) (Z)-3-ureidoacrylate + H2O + H(+) = (Z)-3-aminoacrylate + NH4(+) + CO2. (2) (Z)-2-methylureidoacrylate + H2O + H(+) = (Z)-2-methylaminoacrylate + NH4(+) + CO2
- RidA, Enamine deaminase RidA (COG0251; EC 3.5.99.10): PKOR_RS06650 (WP_046309862.1, 126 aa), PKOR_RS08745 (WP_046310218.1, 141 aa), PKOR_RS19950 (WP_046313010.1, 154 aa)
  (1) 2-iminobutanoate + H2O = 2-oxobutanoate + NH4(+). (2) 2-iminopropanoate + H2O = pyruvate + NH4(+)
- NfnB, Malonic semialdehyde reductase (COG0778; EC 1.1.1.298): PKOR_RS03370 (WP_046309128.1, 209 aa), PKOR_RS12285 (WP_046311088.1, 192 aa), PKOR_RS20530 (WP_046313159.1, 210 aa), PKOR_RS21725 (WP_046313495.1, 195 aa)
  3-hydroxypropanoate + NADP(+) = 3-oxopropanoate + NADPH + H(+)
- YdfG, 3-hydroxy acid dehydrogenase (COG4221; 1.1.1.298;EC 1.1.1.381): PKOR_RS00280 (WP_046308576.1, 234 aa), PKOR_RS10315 (WP_046310571.1, 248 aa), PKOR_RS19675 (WP_046312950.1, 234 aa), PKOR_RS23980 (WP_200897418.1, 50 aa)
  3-hydroxypropanoate + NADP(+) = 3-oxopropanoate + NADPH + H(+); L-allo-threonine + NADP(+) = aminoacetone + CO2 + NADPH
- RutF, NADH-flavin reductase (COG1853; EC 1.5.1.42): PKOR_RS00760 (WP_046308645.1, 299 aa)
  FMNH2 + NAD(+) = FMN + NADH + 2 H(+)
Not found in this genome: UraA (COG2233)

Pathway or system: Pyrimidine degradation.
